Purine salvage in Mesobacillus jeotgali SBJS01

Genome GCF_014856545.2 (Bacilli); 4 of 5 orthologous groups present.

- DeoD, Purine-nucleoside phosphorylase (COG0813; EC 2.4.2.1): FOF60_RS15295 (WP_144479849.1, 234 aa)
- XapA, Purine nucleoside phosphorylase (COG0005; EC 2.4.2.1): FOF60_RS16430 (WP_192470661.1, 274 aa)
- Apt, Adenine/guanine phosphoribosyltransferases (COG0503; EC 2.4.2.7): FOF60_RS00295 (WP_192473626.1, 274 aa), FOF60_RS09750 (WP_192471303.1, 200 aa), FOF60_RS17810 (WP_192470779.1, 170 aa)
- HptA, Hypoxanthine-guanine phosphoribosyltransferase (COG0634; EC 2.4.2.8): FOF60_RS00415 (WP_264647686.1, 179 aa)
Not found in this genome: Hpt1 (COG2236)
